Riboflavin metabolism in unclassified Christensenellaceae-Catabacteriaceae (metagenomic species pangenome msp_0622)
Subsystem of Gut microbiome atlas model msp_0622, a genome-scale metabolic model of unclassified Christensenellaceae-Catabacteriaceae (metagenomic species pangenome msp_0622). It holds 7 reactions.
The model file names no subsystems; reactions are grouped by the subsystem or pathway that their identifiers have in BiGG, VMH, KEGG or MetaCyc, so a group may be only a fragment of its pathway.

1. GTP 7,8-8,9-dihydrolase (pyrophosphate-forming), EC 3.5.4.25
   3 H2O + GTP → PPi + Formate + H+ + 2,5-Diamino-6-(5'-phosphoribosylamino)-4-pyrimidineone  (cytosol)

2. pyrimidine phosphatase, EC 3.1.3.-
   H2O + 5-Amino-6--5-phosphoribitylaminouracil → Phosphate + H+ + 4--1-D-Ribitylamino-5-aminouracil  (cytosol)

3. 3,4-Dihydroxy-2-butanone 4-phosphate synthase, EC 4.1.99.12
   D-Ribulose5-phosphate → Formate + H+ + 3-4-dihydroxy-2-butanone4-phosphate  (cytosol)

4. FAD nucleotidohydrolase, EC 3.6.1.9, 3.6.1.18
   AMP + FMN → H2O + FAD  (cytosol)

5. ATP:FMN adenylyltransferase, EC 2.7.7.2
   ATP + FMN → PPi + FAD  (cytosol)

6. Riboflavin-5-phosphate phosphohydrolase (acid optimum), EC 3.1.3.2
   H2O + FMN → Phosphate + H+ + Riboflavin  (cytosol)

7. ATP:riboflavin 5'-phosphotransferase, EC 2.7.1.26
   ATP + Riboflavin → ADP + FMN  (cytosol)